UMP biosynthesis via de novo pathway in Corynebacterium kutscheri

Class: Pyrimidine metabolism. Proteins placed by automatic annotation (unreviewed entries).

Sub-pathway: (S)-dihydroorotate from bicarbonate
Step 1 of 3: carbamoyl-phosphate synthase (glutamine-hydrolyzing) (EC 6.3.5.5); glutaminase (EC 3.5.1.2). Genes: carA (UL82_05655, A0A0F6TD42)
  hydrogencarbonate + L-glutamine + 2 ATP + H2O = carbamoyl phosphate + L-glutamate + 2 ADP + phosphate + 2 H(+) [RHEA:18633]
  L-glutamine + H2O = L-glutamate + NH4(+) [RHEA:15889]
Step 1 of 3: carbamoyl-phosphate synthase (glutamine-hydrolyzing) (EC 6.3.5.5); carbamoyl-phosphate synthase (ammonia) (EC 6.3.4.16). Genes: carB (UL82_05650, A0A0F6R0H3)
  hydrogencarbonate + L-glutamine + 2 ATP + H2O = carbamoyl phosphate + L-glutamate + 2 ADP + phosphate + 2 H(+) [RHEA:18633]
  hydrogencarbonate + NH4(+) + 2 ATP = carbamoyl phosphate + 2 ADP + phosphate + 2 H(+) [RHEA:18029]
Step 2 of 3: aspartate carbamoyltransferase (EC 2.1.3.2). Genes: pyrB (UL82_05665, A0A0F6R1Y4)
  carbamoyl phosphate + L-aspartate = N-carbamoyl-L-aspartate + phosphate + H(+) [RHEA:20013]
Step 3 of 3: dihydroorotase (EC 3.5.2.3). Genes: pyrC (UL82_05660, A0A0F6QZQ7)
  (S)-dihydroorotate + H2O = N-carbamoyl-L-aspartate + H(+) [RHEA:24296]

Sub-pathway: orotate from (S)-dihydroorotate (quinone route)
Step 1 of 1: dihydroorotate dehydrogenase (quinone) (EC 1.3.5.2). Genes: pyrD (UL82_05275, A0A0F6TD14)
  (S)-dihydroorotate + a quinone = orotate + a quinol [RHEA:30187]

Sub-pathway: UMP from orotate
Step 1 of 2: orotate phosphoribosyltransferase (EC 2.4.2.10). Genes: pyrE (UL82_09440, A0A0F6TEG9)
  orotidine 5'-phosphate + diphosphate = orotate + 5-phospho-alpha-D-ribose 1-diphosphate [RHEA:10380]
Step 2 of 2: orotidine-5'-phosphate decarboxylase (EC 4.1.1.23). Genes: pyrF (UL82_05645, A0A0F6TD02)
  orotidine 5'-phosphate + H(+) = UMP + CO2 [RHEA:11596]
